Organism: Kribbella flavida DSM 17836. Proteins placed by automatic annotation (unreviewed entries).

Other members. Genes: Kfla_2994 (D2Q1S0), Kfla_3168 (D2Q3A6)

Pathway: phospholipid metabolism (lipid metabolism) in Kribbella flavida DSM 17836.
